Protein lipoylation via exogenous pathway in Prevotella aff. ruminicola Tc2-24

Class: Protein modification. Proteins placed by automatic annotation (unreviewed entries).

Other members. Genes: SAMN04487850_1519 (A0A1I0P1H1)
